L-phenylalanine biosynthesis in Fibrobacter intestinalis

Class: Amino-acid biosynthesis. Proteins placed by automatic annotation (unreviewed entries).

Sub-pathway: phenylpyruvate from prephenate
Step 1 of 1: prephenate dehydratase (EC 4.2.1.51). Genes: pheA (SAMN05720469_11444, A0A1M6UKG9)
  prephenate + H(+) = 3-phenylpyruvate + CO2 + H2O [RHEA:21648]
